Pyrroloquinoline quinone biosynthesis in Kibdelosporangium aridum

Class: Cofactor biosynthesis. Proteins placed by automatic annotation (unreviewed entries).

Member: pyrroloquinoline-quinone synthase (EC 1.3.3.11). Genes: pqqC (SAMN05661093_06287, A0A1W2FEJ6)
  6-(2-amino-2-carboxyethyl)-7,8-dioxo-1,2,3,4,7,8-hexahydroquinoline-2,4-dicarboxylate + 3 O2 = pyrroloquinoline quinone + 2 H2O2 + 2 H2O + H(+) [RHEA:10692]
Member: PqqA peptide cyclase (EC 1.21.98.4). Genes: pqqE (SAMN05661093_06285, A0A1Y5XW67)
  [PQQ precursor protein] + S-adenosyl-L-methionine = E-Y cross-linked-[PQQ precursor protein] + 5'-deoxyadenosine + L-methionine + H(+) [RHEA:56836]
Other members. Genes: pqqB (SAMN05661093_06284, A0A1W2FE67), SAMN05661093_06286 (A0A1W2FED4)
